Pathway: Vitamin B6 metabolism - Halomicrobium mukohataei
KEGG pathway hmu00750
Organism: Halomicrobium mukohataei (Prokaryotes > Archaea > Methanobacteriota > Halomicrobium)
The steps and any description are KEGG's general ones. This genome's genes are matched to them by orthology.
Class: Metabolism > Metabolism of cofactors and vitamins

[Reactions]
  D-Ribose 5-phosphate + D-Glyceraldehyde 3-phosphate + L-Glutamine => Pyridoxal phosphate. D-Ribose 5-phosphate + D-Glyceraldehyde 3-phosphate + L-Glutamine <=> Pyridoxal phosphate + L-Glutamate + 3 H2O + Orthophosphate (R10089, EC 4.3.3.6). Catalysed by pyridoxal 5'-phosphate synthase pdxS subunit: Hmuk_1649; pyridoxal 5'-phosphate synthase pdxT subunit: Hmuk_0551.
  O-Phospho-4-hydroxy-L-threonine => 4-Hydroxy-L-threonine. O-Phospho-4-hydroxy-L-threonine + H2O <=> 4-Hydroxy-L-threonine + Orthophosphate (R05086, EC 4.2.3.1). Catalysed by threonine synthase: Hmuk_2884, Hmuk_0782, Hmuk_0841, Hmuk_2391.
  Pyridoxine <=> Pyridoxal. Pyridoxine + NADP+ <=> Pyridoxal + NADPH + H+ (R01708, EC 1.1.1.65). Catalysed by pyridoxine 4-dehydrogenase: Hmuk_0263.

[Modules complete in this genome]
  Pyridoxal phosphate biosynthesis, R5P + glyceraldehyde-3P + glutamine => pyridoxal-P (M00916)
